Pathway: Arginine and proline metabolism - Terrisporobacter mayombei
KEGG pathway tmy00330
Organism: Terrisporobacter mayombei (Prokaryotes > Bacteria > Clostridia > Terrisporobacter)
Derived from the reference map by orthology, which does not show that the pathway is active here.
Class: Metabolism > Amino acid metabolism

Polyamine biosynthesis, arginine => agmatine => putrescine => spermidine (module M00133, complete in this genome)
1) L-Arginine => Agmatine. L-Arginine <=> Agmatine + CO2 (R00566, EC 4.1.1.19). Catalysed by arginine decarboxylase: speA_1 (TEMA_22100), speA_2 (TEMA_31150).
2) Agmatine => Putrescine. Agmatine + H2O <=> Putrescine + Urea (R01157, EC 3.5.3.11). Catalysed by agmatinase: speB (TEMA_22070).
3) New starting compound: S-Adenosyl-L-methionine => S-Adenosylmethioninamine. S-Adenosyl-L-methionine + H+ <=> S-Adenosylmethioninamine + CO2 (R00178, EC 4.1.1.50). Catalysed by S-adenosylmethionine decarboxylase: speH (TEMA_22090).
4) S-Adenosylmethioninamine + Putrescine => Spermidine. S-Adenosylmethioninamine + Putrescine <=> 5'-Methylthioadenosine + Spermidine (R01920, EC 2.5.1.16). Catalysed by spermidine synthase: speE (TEMA_22080).

Further reactions
  (S)-1-Pyrroline-5-carboxylate <=> L-Proline. L-Proline + NADP+ <=> (S)-1-Pyrroline-5-carboxylate + NADPH + H+ (R01251, EC 1.5.1.2). Catalysed by pyrroline-5-carboxylate reductase: proC_1 (TEMA_02560), proC_2 (TEMA_12470), proC_3 (TEMA_14940).
  (S)-1-Pyrroline-5-carboxylate <=> L-Proline. L-Proline + NAD+ <=> (S)-1-Pyrroline-5-carboxylate + NADH + H+ (R01248, EC 1.5.1.2). Catalysed by pyrroline-5-carboxylate reductase: proC_1, proC_2, proC_3.
  L-Arginine => L-Ornithine. L-Arginine + H2O <=> L-Ornithine + Urea (R00551, EC 3.5.3.1). Catalysed by arginase: arg (TEMA_14540).
  Putrescine => N-Acetylputrescine. Acetyl-CoA + Putrescine <=> CoA + N-Acetylputrescine (R01154, EC 2.3.1.57). Catalysed by diamine N-acetyltransferase: bltD (TEMA_12200).
  L-1-Pyrroline-3-hydroxy-5-carboxylate => Hydroxyproline. Hydroxyproline + NAD+ <=> L-1-Pyrroline-3-hydroxy-5-carboxylate + NADH + H+ (R03291, EC 1.5.1.2). Catalysed by pyrroline-5-carboxylate reductase: proC_1, proC_2, proC_3.
  Hydroxyproline => (S)-1-Pyrroline-5-carboxylate. Hydroxyproline <=> (S)-1-Pyrroline-5-carboxylate + H2O (R11819, EC 4.2.1.172). Catalysed by trans-4-hydroxy-L-proline dehydratase: pflD (TEMA_14950).
  L-1-Pyrroline-3-hydroxy-5-carboxylate => Hydroxyproline. Hydroxyproline + NADP+ <=> L-1-Pyrroline-3-hydroxy-5-carboxylate + NADPH + H+ (R03293, EC 1.5.1.2). Catalysed by pyrroline-5-carboxylate reductase: proC_1, proC_2, proC_3.
  L-erythro-4-Hydroxyglutamate => (4R)-4-Hydroxy-2-oxoglutarate. L-erythro-4-Hydroxyglutamate + 2-Oxoglutarate <=> (4R)-4-Hydroxy-2-oxoglutarate + L-Glutamate (R05052, EC 2.6.1.1). Catalysed by aspartate aminotransferase: TEMA_00650, TEMA_17340, TEMA_28250.
  L-Proline <=> D-Proline (R01255, EC 5.1.1.4). Catalysed by proline racemase: TEMA_04260, TEMA_37640.
  D-Proline => 5-Aminopentanoate. 5-Aminopentanoate <=> D-Proline (R02825, EC 1.21.4.1, 1.4.1.12). Catalysed by D-proline reductase (dithiol) PrdA: prdA (TEMA_41540); D-proline reductase (dithiol) PrdB: prdB (TEMA_41510); 2,4-diaminopentanoate dehydrogenase: ord (TEMA_40290).
  Peptide => L-Proline. Peptide + H2O <=> L-Proline + Peptide (R00135, EC 3.4.11.5). Catalysed by proline iminopeptidase: pip (TEMA_26730).

Other genes on the map
  TEMA_35750: hypothetical protein [K28013; EC 4.3.1.12]

Modules complete in this genome
  Polyamine biosynthesis, arginine => agmatine => putrescine => spermidine (M00133)
